# Pnoc
Organism: Rattus norvegicus (translated from human by orthology)
Modification: phosphorylation
Evidence: text mining, prediction, high-throughput screens or automatic expansion of pathway diagrams; not curated as such by hand; the effect may be indirect
Protein name: Prepronociceptin

Proteins and sites reported downstream:
- Stat3: Tyr705 [REACH; PMID 12670499]